Organism: Sphingomonas crocodyli. Proteins placed by automatic annotation (unreviewed entries).

Member: 3-hydroxyisobutyrate dehydrogenase (EC 1.1.1.31). Genes: mmsB (EOD43_09715, A0A437MBW0)
  3-hydroxy-2-methylpropanoate + NAD(+) = 2-methyl-3-oxopropanoate + NADH + H(+) [RHEA:17681]

Pathway: L-valine degradation (amino-acid degradation) in Sphingomonas crocodyli.
